EMBL GEMs Microbacterium indicum DSM 19969: Nitrogen metabolism
Organism: Microbacterium indicum DSM 19969
7 reactions and 5 genes.
The model file names no subsystems; reactions are grouped by the subsystem or pathway that their identifiers have in BiGG, VMH, KEGG or MetaCyc, so a group may be only a fragment of its pathway.

reaction | equation | compartment | EC | gene rule | PMID
ALLTN: Allantoinase | Allantoin + H2O => Allantoate + H+ | cytosol | 3.5.2.5 | WP_084502500.1 | -
GLYCL_2: GLYCL 2 | CO2 + 5,10-Methylenetetrahydrofolate + Nicotinamide adenine dinucleotide - reduced + Ammonium => Glycine + Nicotinamide adenine dinucleotide + 5,6,7,8-Tetrahydrofolate | cytosol | 2.1.2.10 | WP_029149507.1 | -
H2CO3D: Carboxylic acid dissociation | CO2 + H2O <=> Carbonic acid | cytosol | - | WP_029150839.1 | -
NODOx: Nitric oxide dioxygenase | Nicotinamide adenine dinucleotide - reduced + 2 Nitric oxide + 2 O2 => H+ + Nicotinamide adenine dinucleotide + 2 Nitrate | cytosol | 1.14.12.17 | WP_084502753.1 | -
NODOy: Nitric oxide dioxygenase | Nicotinamide adenine dinucleotide phosphate - reduced + 2 Nitric oxide + 2 O2 => H+ + Nicotinamide adenine dinucleotide phosphate + 2 Nitrate | cytosol | 1.14.12.17 | WP_084502753.1 | -
NTRIR4pp: Nitrite Reductase (Menaquinole-8, periplasm) | 3 Menaquinol 8 [cytosol] + 2 H+ [periplasm] + Nitrite [periplasm] => 3 Menaquinone 8 [cytosol] + 2 H2O [periplasm] + Ammonium [periplasm] | several | - | - | -
UGLYCH: Ureidoglycolate hydrolase | 2 H+ + H2O + (-)-Ureidoglycolate => CO2 + Glyoxylate + 2 Ammonium | cytosol | 3.5.3.19 | WP_029150218.1 | -